Glycerolipid metabolism in Piprites chloris

Class: Lipid metabolism. Proteins placed by automatic annotation (unreviewed entries).

Member: diacylglycerol kinase (ATP) (EC 2.7.1.107). Genes: Dgkh (PIPCHL_R02728, A0A7L0J233), Dgkd_0 (PIPCHL_R00767, A0A7L0J4I1), Dgkd_1 (PIPCHL_R01174, A0A7L0JEV5)
  a 1,2-diacyl-sn-glycerol + ATP = a 1,2-diacyl-sn-glycero-3-phosphate + ADP + H(+) [RHEA:10272]
  1,2-di-(9Z-octadecenoyl)-sn-glycerol + ATP = 1,2-di-(9Z-octadecenoyl)-sn-glycero-3-phosphate + ADP + H(+) [RHEA:40327]
Member: diacylglycerol kinase (ATP) (EC 2.7.1.107). Genes: Dgki (PIPCHL_R05936, A0A7L0IFJ3)
  a 1,2-diacyl-sn-glycerol + ATP = a 1,2-diacyl-sn-glycero-3-phosphate + ADP + H(+) [RHEA:10272]
  1,2-di-(9Z-octadecenoyl)-sn-glycerol + ATP = 1,2-di-(9Z-octadecenoyl)-sn-glycero-3-phosphate + ADP + H(+) [RHEA:40327]
  1-octadecanoyl-2-(5Z,8Z,11Z,14Z-eicosatetraenoyl)-sn-glycerol + ATP = 1-octadecanoyl-2-(5Z,8Z,11Z,14Z-eicosatetraenoyl)-sn-glycero-3-phosphate + ADP + H(+) [RHEA:40323]
Member: diacylglycerol kinase (ATP) (EC 2.7.1.107). Genes: Dgkb_1 (PIPCHL_R00770, A0A7L0J332)
  a 1,2-diacyl-sn-glycerol + ATP = a 1,2-diacyl-sn-glycero-3-phosphate + ADP + H(+) [RHEA:10272]
  1,2-di-(9Z-octadecenoyl)-sn-glycerol + ATP = 1,2-di-(9Z-octadecenoyl)-sn-glycero-3-phosphate + ADP + H(+) [RHEA:40327]
  1-octadecanoyl-2-(5Z,8Z,11Z,14Z-eicosatetraenoyl)-sn-glycerol + ATP = 1-octadecanoyl-2-(5Z,8Z,11Z,14Z-eicosatetraenoyl)-sn-glycero-3-phosphate + ADP + H(+) [RHEA:40323]
  1,2-didecanoyl-sn-glycerol + ATP = 1,2-didecanoyl-sn-glycero-3-phosphate + ADP + H(+) [RHEA:43428]
Member: diacylglycerol kinase (ATP) (EC 2.7.1.107); acylglycerol kinase (EC 2.7.1.94); ceramide kinase (EC 2.7.1.138). Genes: Agk (PIPCHL_R05937, A0A7L0IFG7)
  1,2-di-(9Z-octadecenoyl)-sn-glycerol + ATP = 1,2-di-(9Z-octadecenoyl)-sn-glycero-3-phosphate + ADP + H(+) [RHEA:40327]
  a 1,2-diacyl-sn-glycerol + ATP = a 1,2-diacyl-sn-glycero-3-phosphate + ADP + H(+) [RHEA:10272]
  a monoacylglycerol + ATP = a monoacyl-sn-glycero-3-phosphate + ADP + H(+) [RHEA:19293]
  1-hexadecanoyl-sn-glycerol + ATP = 1-hexadecanoyl-sn-glycero-3-phosphate + ADP + H(+) [RHEA:43308]
  N-(hexanoyl)sphing-4-enine + ATP = N-hexanoylsphing-4-enine 1-phosphate + ADP + H(+) [RHEA:43312]
  2-(5Z,8Z,11Z,14Z-eicosatetraenoyl)-glycerol + ATP = 2-(5Z,8Z,11Z,14Z-eicosatetraenoyl)-sn-glycero-3-phosphate + ADP + H(+) [RHEA:43316]
  a 2-acylglycerol + ATP = a 2-acyl-sn-glycerol 3-phosphate + ADP + H(+) [RHEA:39847]
  a 1-acyl-sn-glycerol + ATP = a 1-acyl-sn-glycero-3-phosphate + ADP + H(+) [RHEA:33747]
  1-(5Z,8Z,11Z,14Z-eicosatetraenoyl)-sn-glycerol + ATP = 1-(5Z,8Z,11Z,14Z-eicosatetraenoyl)-sn-glycero-3-phosphate + ADP + H(+) [RHEA:43328]
  1-(9Z-octadecenoyl)-sn-glycerol + ATP = 1-(9Z-octadecenoyl)-sn-glycero-3-phosphate + ADP + H(+) [RHEA:41079]
  an N-acylsphing-4-enine + ATP = an N-acylsphing-4-enine 1-phosphate + ADP + H(+) [RHEA:17929]
Member: diacylglycerol kinase (ATP) (EC 2.7.1.107); alkylglycerol kinase (EC 2.7.1.93). Genes: Dgkq (PIPCHL_R14650, A0A7L0J9C5)
  1,2-di-(9Z-octadecenoyl)-sn-glycerol + ATP = 1,2-di-(9Z-octadecenoyl)-sn-glycero-3-phosphate + ADP + H(+) [RHEA:40327]
  a 1,2-diacyl-sn-glycerol + ATP = a 1,2-diacyl-sn-glycero-3-phosphate + ADP + H(+) [RHEA:10272]
  1-octadecanoyl-2-(5Z,8Z,11Z,14Z-eicosatetraenoyl)-sn-glycerol + ATP = 1-octadecanoyl-2-(5Z,8Z,11Z,14Z-eicosatetraenoyl)-sn-glycero-3-phosphate + ADP + H(+) [RHEA:40323]
  1-O-hexadecyl-sn-glycerol + ATP = 1-O-hexadecyl-sn-glycero-3-phosphate + ADP + H(+) [RHEA:41672]
  1-O-hexadecyl-2-acetyl-sn-glycerol + ATP = 1-O-hexadecyl-2-acetyl-sn-glycero-3-phosphate + ADP + H(+) [RHEA:41676]
  a 1-O-alkyl-sn-glycerol + ATP = a 1-O-alkyl-sn-glycero-3-phosphate + ADP + H(+) [RHEA:16937]
  1-O-alkyl-2-acyl-sn-glycerol + ATP = 1-O-alkyl-2-acyl-sn-glycero-3-phosphate + ADP + H(+) [RHEA:44072]
Member: diacylglycerol kinase (ATP) (EC 2.7.1.107). Genes: Dgkb_0 (PIPCHL_R00753, A0A7L0IFV9)
  1,2-di-(9Z-octadecenoyl)-sn-glycerol + ATP = 1,2-di-(9Z-octadecenoyl)-sn-glycero-3-phosphate + ADP + H(+) [RHEA:40327]
  a 1,2-diacyl-sn-glycerol + ATP = a 1,2-diacyl-sn-glycero-3-phosphate + ADP + H(+) [RHEA:10272]
  1-octadecanoyl-2-(5Z,8Z,11Z,14Z-eicosatetraenoyl)-sn-glycerol + ATP = 1-octadecanoyl-2-(5Z,8Z,11Z,14Z-eicosatetraenoyl)-sn-glycero-3-phosphate + ADP + H(+) [RHEA:40323]
  1,2-didecanoyl-sn-glycerol + ATP = 1,2-didecanoyl-sn-glycero-3-phosphate + ADP + H(+) [RHEA:43428]
Member: diacylglycerol kinase (ATP) (EC 2.7.1.107). Genes: Dgke (PIPCHL_R13626, A0A7L0IL58)
  1,2-di-(9Z-octadecenoyl)-sn-glycerol + ATP = 1,2-di-(9Z-octadecenoyl)-sn-glycero-3-phosphate + ADP + H(+) [RHEA:40327]
  a 1,2-diacyl-sn-glycerol + ATP = a 1,2-diacyl-sn-glycero-3-phosphate + ADP + H(+) [RHEA:10272]
  1-octadecanoyl-2-(9Z,12Z)-octadecadienoyl-sn-glycerol + ATP = 1-octadecanoyl-2-(9Z,12Z-octadecadienoyl)-sn-glycero-3-phosphate + ADP + H(+) [RHEA:40339]
  1,2-di-(5Z,8Z,11Z,14Z)-eicosatetraenoyl-sn-glycerol + ATP = 1,2-di-(5Z,8Z,11Z,14Z)-eicosatetraenoyl-sn-glycero-3-phosphate + ADP + H(+) [RHEA:40351]
  1-eicosanoyl-2-(5Z,8Z,11Z,14Z)-eicosatetraenoyl-sn-glycerol + ATP = 1-eicosanoyl-2-(5Z,8Z,11Z,14Z)-eicosatetraenoyl-sn-glycero-3-phosphate + ADP + H(+) [RHEA:40331]
  1-hexadecanoyl-2-(5Z,8Z,11Z,14Z-eicosatetraenoyl)-sn-glycerol + ATP = 1-hexadecanoyl-2-(5Z,8Z,11Z,14Z-eicosatetraenoyl)-sn-glycero-3-phosphate + ADP + H(+) [RHEA:40335]
  1,2-di-(9Z,12Z-octadecadienoyl)-sn-glycerol + ATP = 1,2-di-(9Z,12Z-octadecadienoyl)-sn-glycero-3-phosphate + ADP + H(+) [RHEA:40355]
